Organism: Gloeobacter violaceus PCC 7421, genome GCF_000011385.1 (Cyanobacteriota); 7 of 16 orthologous groups of one pathway present.

- RpoA, DNA-directed RNA polymerase, alpha subunit/40 kD subunit (COG0202): GLL_RS18415 (WP_011143560.1, 314 aa)
- RpoB, DNA-directed RNA polymerase, beta subunit/140 kD subunit (COG0085): GLL_RS11810 (WP_164928980.1, 1098 aa)
- RpoC, DNA-directed RNA polymerase, beta' subunit/160 kD subunit (COG0086): GLL_RS22020 (WP_011144261.1, 608 aa), GLL_RS22025 (WP_011144262.1, 1262 aa)
- RpoD, DNA-directed RNA polymerase, sigma subunit (sigma70/sigma32) (COG0568): GLL_RS01060 (WP_231848300.1, 300 aa), GLL_RS06935 (WP_011141334.1, 350 aa), GLL_RS13280 (WP_269446186.1, 377 aa), GLL_RS15520 (WP_193345471.1, 301 aa), GLL_RS19400 (WP_193345474.1, 354 aa), GLL_RS22450 (WP_011144342.1, 344 aa)
- RpoE, DNA-directed RNA polymerase specialized sigma subunit, sigma24 family (COG1595): GLL_RS03485 (WP_011140671.1, 300 aa), GLL_RS03765 (WP_164928587.1, 376 aa), GLL_RS05495 (WP_011141059.1, 285 aa), GLL_RS05650 (WP_011141092.1, 200 aa), GLL_RS05995 (WP_011141158.1, 226 aa), GLL_RS09010 (WP_011141737.1, 214 aa), GLL_RS09145 (WP_011141762.1, 197 aa), GLL_RS11515 (WP_164928964.1, 618 aa), GLL_RS13955 (WP_011142702.1, 189 aa), GLL_RS14935 (WP_164929134.1, 572 aa), GLL_RS18480 (WP_011143573.1, 187 aa), GLL_RS20980 (WP_011144059.1, 197 aa), GLL_RS22440 (WP_011144340.1, 193 aa)
- RpoZ, DNA-directed RNA polymerase, subunit K/omega (COG1758): GLL_RS08415 (WP_011141619.1, 73 aa)
- FliA, DNA-directed RNA polymerase specialized sigma subunit (COG1191): GLL_RS01180 (WP_011140224.1, 394 aa), GLL_RS06385 (WP_164928721.1, 273 aa), GLL_RS13770 (WP_011142662.1, 254 aa), GLL_RS17755 (WP_011143430.1, 305 aa), GLL_RS18895 (WP_164929352.1, 411 aa)
Not found in this genome: RpoE (COG3343), RpoEps (COG5503), RpoF (COG1460), RpoN (COG1508), RPB5 (COG2012), RPB7 (COG1095), RPB9 (COG1594), RPB11 (COG1761), RPC10 (COG1996)

Pathway or system: RNA polymerase.
